TRNA-queuosine biosynthesis in Prevotella heparinolytica

Class: tRNA modification. Proteins placed by automatic annotation (unreviewed entries).

Member: preQ1 synthase (EC 1.7.1.13). Genes: queF (EII33_13855, A0A2R3MTX2)
  7-aminomethyl-7-carbaguanine + 2 NADP(+) = 7-cyano-7-carbaguanine + 2 NADPH + 3 H(+) [RHEA:13409]
Member: tRNA-guanosine(34) preQ1 transglycosylase (EC 2.4.2.29). Genes: tgt (EII33_13470, A0A3P1ZVL1)
  7-aminomethyl-7-carbaguanine + guanosine(34) in tRNA = 7-aminomethyl-7-carbaguanosine(34) in tRNA + guanine [RHEA:24104]
Member: S-adenosylmethionine:tRNA ribosyltransferase-isomerase (EC 2.4.99.17). Genes: queA (EII33_10155, A0A3P2A1Z7), queA (EII33_07690, A0A3P2A9Z9)
  7-aminomethyl-7-carbaguanosine(34) in tRNA + S-adenosyl-L-methionine = epoxyqueuosine(34) in tRNA + adenine + L-methionine + 2 H(+) [RHEA:32155]
Member: epoxyqueuosine reductase (EC 1.17.99.6). Genes: queH (EII33_00975, A0A3P2AHT3)
  epoxyqueuosine(34) in tRNA + AH2 = queuosine(34) in tRNA + A + H2O [RHEA:32159]
